PlantSEED subsystem: Arginine metabolism and urea cycle

Organism: Theobroma cacao. PlantSEED functional roles with their genes and reactions; genes were assigned by protein similarity to curated Arabidopsis enzymes.

Carbamoyl-phosphate synthase large chain (EC 6.3.5.5)
  genes: Thecc1EG031657t1
  H2O + 2 ATP + L-Glutamine + H2CO3 <=> 2 ADP + Phosphate + L-Glutamate + 2 H+ + Carbamoylphosphate
Carbamoyl-phosphate synthase small chain (EC 6.3.5.5)
  genes: Thecc1EG001359t2
  H2O + 2 ATP + L-Glutamine + H2CO3 <=> 2 ADP + Phosphate + L-Glutamate + 2 H+ + Carbamoylphosphate
N-acetylglutamate synthase (EC 2.3.1.1)
  genes: Thecc1EG021988t1, Thecc1EG000809t1
  Acetyl-CoA + L-Glutamate <=> CoA + H+ + N-Acetyl-L-glutamate
Acetylglutamate kinase (EC 2.7.2.8)
  genes: Thecc1EG036203t1
  ATP + N-Acetyl-L-glutamate <=> ADP + n-acetylglutamyl-phosphate
N-acetyl-gamma-glutamyl-phosphate reductase (EC 1.2.1.38)
  genes: Thecc1EG006992t1
  NADP + Phosphate + 2-Acetamido-5-oxopentanoate <=> NADPH + H+ + n-acetylglutamyl-phosphate
Acetylornithine deacetylase (EC 3.5.1.16)
  genes: Thecc1EG015726t1
  H2O + N-Acetylornithine <=> Acetate + Ornithine
Ornithine carbamoyltransferase (EC 2.1.3.3)
  genes: Thecc1EG034077t1
  Ornithine + Carbamoylphosphate <=> Phosphate + H+ + Citrulline
Argininosuccinate synthase (EC 6.3.4.5)
  genes: Thecc1EG014608t1
  ATP + L-Aspartate + Citrulline <=> PPi + AMP + H+ + L-Argininosuccinate
Argininosuccinate lyase (EC 4.3.2.1)
  genes: Thecc1EG034512t1
  L-Argininosuccinate <=> L-Arginine + Fumarate
Arginase (EC 3.5.3.1)
  genes: Thecc1EG036208t1, Thecc1EG036209t1
  H2O + L-Arginine => Ornithine + Urea
Urease (EC 3.5.1.5)
  genes: Thecc1EG004508t1, Thecc1EG010776t1
  H2O + 2 H+ + Urea => CO2 + 2 NH3
Acetylornithine aminotransferase (EC 2.6.1.11)
  genes: Thecc1EG027346t1
  2-Oxoglutarate + N-Acetylornithine <=> L-Glutamate + 2-Acetamido-5-oxopentanoate
Glutamate N-acetyltransferase (EC 2.3.1.35)
  genes: Thecc1EG021988t1
  L-Glutamate + N-Acetylornithine <=> Ornithine + N-Acetyl-L-glutamate

Class: Amino acids

MetaCyc pathways covered: L-arginine biosynthesis II (acetyl cycle); L-ornithine biosynthesis I; nitric oxide biosynthesis II (mammals); urea degradation II